Oxidoreductases: acting on a peroxide as acceptor (EC 1.11) in the metabolic network rhea_METAC of Methanosarcina acetivorans (strain ATCC 35395 / DSM 2834 / JCM 12185 / C2A)

- catalase peroxidase: AH2 + H2O2 <=> A + 2 H2O [generic compartment 1]. Genes: katG. EC 1.11.1.21
- catalase peroxidase: 2 H2O2 <=> O2 + 2 H2O [generic compartment 1]. Genes: katG. EC 1.11.1.21
